L-kynurenine degradation in Actinomadura decatromicini

Class: Amino-acid degradation. Proteins placed by automatic annotation (unreviewed entries).

Sub-pathway: L-alanine and anthranilate from L-kynurenine
Step 1 of 1: kynureninase (EC 3.7.1.3). Genes: kynU (FXF68_40845, A0A5D3F3P5)
  L-kynurenine + H2O = anthranilate + L-alanine + H(+) [RHEA:16813]
  3-hydroxy-L-kynurenine + H2O = 3-hydroxyanthranilate + L-alanine + H(+) [RHEA:25143]
